Pavir.3KG465900 targets (part 1 of 2)
Panicum virgatum, PlantRegMap

Genes with the motif in their promoter (1710):
Pavir.1KG001200, Pavir.1KG002300, Pavir.1KG007000, Pavir.1KG024800, Pavir.1KG039800, Pavir.1KG052000, Pavir.1KG054500, Pavir.1KG055800, Pavir.1KG064200, Pavir.1KG066900, Pavir.1KG074300, Pavir.1KG075100, Pavir.1KG080600, Pavir.1KG094900, Pavir.1KG100100, Pavir.1KG102400, Pavir.1KG102600, Pavir.1KG122700, Pavir.1KG134900, Pavir.1KG137300, Pavir.1KG148900, Pavir.1KG151300, Pavir.1KG153900, Pavir.1KG169500, Pavir.1KG173200,
Pavir.1KG176800, Pavir.1KG181500, Pavir.1KG188100, Pavir.1KG191700, Pavir.1KG192100, Pavir.1KG192300, Pavir.1KG193700, Pavir.1KG198600, Pavir.1KG200300, Pavir.1KG218900, Pavir.1KG225900, Pavir.1KG227100, Pavir.1KG241100, Pavir.1KG244200, Pavir.1KG249300, Pavir.1KG249800, Pavir.1KG270000, Pavir.1KG285100, Pavir.1KG294600, Pavir.1KG295800, Pavir.1KG295900, Pavir.1KG308000, Pavir.1KG312000, Pavir.1KG315200, Pavir.1KG319000,
Pavir.1KG322200, Pavir.1KG327700, Pavir.1KG328900, Pavir.1KG338200, Pavir.1KG347600, Pavir.1KG351700, Pavir.1KG369800, Pavir.1KG383400, Pavir.1KG404300, Pavir.1KG413500, Pavir.1KG415100, Pavir.1KG418900, Pavir.1KG423500, Pavir.1KG430700, Pavir.1KG432600, Pavir.1KG446000, Pavir.1KG446900, Pavir.1KG448800, Pavir.1KG449600, Pavir.1KG450900, Pavir.1KG467800, Pavir.1KG469100, Pavir.1KG480400, Pavir.1KG496900, Pavir.1KG500500,
Pavir.1KG506300, Pavir.1KG514500, Pavir.1KG521000, Pavir.1KG528700, Pavir.1KG546700, Pavir.1KG554300, Pavir.1KG556600, Pavir.1NG001700, Pavir.1NG014200, Pavir.1NG015000, Pavir.1NG021200, Pavir.1NG023500, Pavir.1NG025100, Pavir.1NG033200, Pavir.1NG049200, Pavir.1NG052300, Pavir.1NG055100, Pavir.1NG055600, Pavir.1NG059000, Pavir.1NG060100, Pavir.1NG063000, Pavir.1NG065300, Pavir.1NG069900, Pavir.1NG070000, Pavir.1NG072300,
Pavir.1NG072400, Pavir.1NG082200, Pavir.1NG089700, Pavir.1NG091400, Pavir.1NG091600, Pavir.1NG100400, Pavir.1NG110600, Pavir.1NG112600, Pavir.1NG118000, Pavir.1NG126200, Pavir.1NG140700, Pavir.1NG147200, Pavir.1NG159300, Pavir.1NG159400, Pavir.1NG190300, Pavir.1NG196500, Pavir.1NG198200, Pavir.1NG209900, Pavir.1NG211500, Pavir.1NG221400, Pavir.1NG221500, Pavir.1NG245300, Pavir.1NG250100, Pavir.1NG270400, Pavir.1NG276600,
Pavir.1NG277300, Pavir.1NG285200, Pavir.1NG286600, Pavir.1NG289500, Pavir.1NG297000, Pavir.1NG301000, Pavir.1NG304500, Pavir.1NG306400, Pavir.1NG311900, Pavir.1NG333900, Pavir.1NG336600, Pavir.1NG344700, Pavir.1NG350800, Pavir.1NG357900, Pavir.1NG360200, Pavir.1NG363400, Pavir.1NG366900, Pavir.1NG373200, Pavir.1NG375500, Pavir.1NG376800, Pavir.1NG379400, Pavir.1NG392000, Pavir.1NG403400, Pavir.1NG406600, Pavir.1NG409000,
Pavir.1NG419800, Pavir.1NG431800, Pavir.1NG432700, Pavir.1NG434000, Pavir.1NG442000, Pavir.1NG444700, Pavir.1NG445400, Pavir.1NG448400, Pavir.1NG448900, Pavir.1NG457200, Pavir.1NG474500, Pavir.1NG476700, Pavir.1NG485700, Pavir.1NG486300, Pavir.1NG492100, Pavir.1NG494600, Pavir.1NG504700, Pavir.1NG506500, Pavir.1NG511900, Pavir.1NG512000, Pavir.1NG525900, Pavir.1NG529500, Pavir.1NG532800, Pavir.1NG533100, Pavir.1NG533900,
Pavir.1NG536100, Pavir.1NG545600, Pavir.1NG550300, Pavir.1NG555700, Pavir.1NG561200, Pavir.2KG001000, Pavir.2KG025600, Pavir.2KG028900, Pavir.2KG031700, Pavir.2KG058400, Pavir.2KG063800, Pavir.2KG064600, Pavir.2KG077500, Pavir.2KG085200, Pavir.2KG088900, Pavir.2KG091800, Pavir.2KG095100, Pavir.2KG095600, Pavir.2KG096900, Pavir.2KG103100, Pavir.2KG110500, Pavir.2KG113700, Pavir.2KG119700, Pavir.2KG121000, Pavir.2KG133100,
Pavir.2KG137800, Pavir.2KG154700, Pavir.2KG161900, Pavir.2KG176000, Pavir.2KG185000, Pavir.2KG186700, Pavir.2KG197800, Pavir.2KG201900, Pavir.2KG203700, Pavir.2KG203800, Pavir.2KG205300, Pavir.2KG208000, Pavir.2KG214600, Pavir.2KG217300, Pavir.2KG220400, Pavir.2KG223100, Pavir.2KG223800, Pavir.2KG224300, Pavir.2KG225200, Pavir.2KG228900, Pavir.2KG229600, Pavir.2KG245000, Pavir.2KG245100, Pavir.2KG260300, Pavir.2KG261500,
Pavir.2KG268900, Pavir.2KG269800, Pavir.2KG286500, Pavir.2KG288300, Pavir.2KG292100, Pavir.2KG292500, Pavir.2KG311100, Pavir.2KG314100, Pavir.2KG319900, Pavir.2KG325600, Pavir.2KG330400, Pavir.2KG344100, Pavir.2KG348100, Pavir.2KG356700, Pavir.2KG371200, Pavir.2KG380000, Pavir.2KG385000, Pavir.2KG386900, Pavir.2KG392100, Pavir.2KG392600, Pavir.2KG396000, Pavir.2KG396300, Pavir.2KG401500, Pavir.2KG406000, Pavir.2KG415900,
Pavir.2KG416100, Pavir.2KG433900, Pavir.2KG437600, Pavir.2KG437700, Pavir.2KG440500, Pavir.2KG441000, Pavir.2KG441300, Pavir.2KG445900, Pavir.2KG448400, Pavir.2KG450800, Pavir.2KG459700, Pavir.2KG462100, Pavir.2KG462500, Pavir.2KG462800, Pavir.2KG464000, Pavir.2KG466800, Pavir.2KG470800, Pavir.2KG476200, Pavir.2KG478100, Pavir.2KG490600, Pavir.2KG504600, Pavir.2KG510700, Pavir.2KG528500, Pavir.2KG533700, Pavir.2KG534000,
Pavir.2KG539000, Pavir.2KG539900, Pavir.2KG544500, Pavir.2KG545100, Pavir.2KG547500, Pavir.2KG548300, Pavir.2KG548400, Pavir.2KG550900, Pavir.2KG559500, Pavir.2KG565200, Pavir.2KG570900, Pavir.2KG571000, Pavir.2KG583600, Pavir.2KG589800, Pavir.2KG590200, Pavir.2KG590400, Pavir.2KG592200, Pavir.2KG592300, Pavir.2KG593400, Pavir.2KG595300, Pavir.2KG596100, Pavir.2NG006500, Pavir.2NG013300, Pavir.2NG014200, Pavir.2NG014900,
Pavir.2NG029800, Pavir.2NG034900, Pavir.2NG035800, Pavir.2NG037600, Pavir.2NG041200, Pavir.2NG056100, Pavir.2NG056200, Pavir.2NG058500, Pavir.2NG067200, Pavir.2NG069000, Pavir.2NG076400, Pavir.2NG078500, Pavir.2NG080100, Pavir.2NG088400, Pavir.2NG100900, Pavir.2NG101700, Pavir.2NG102300, Pavir.2NG105300, Pavir.2NG108000, Pavir.2NG109000, Pavir.2NG110400, Pavir.2NG119100, Pavir.2NG119400, Pavir.2NG119500, Pavir.2NG135900,
Pavir.2NG141400, Pavir.2NG145200, Pavir.2NG147000, Pavir.2NG147200, Pavir.2NG157700, Pavir.2NG172800, Pavir.2NG177100, Pavir.2NG203100, Pavir.2NG203900, Pavir.2NG205300, Pavir.2NG205700, Pavir.2NG215000, Pavir.2NG215400, Pavir.2NG215700, Pavir.2NG228400, Pavir.2NG228500, Pavir.2NG234400, Pavir.2NG236200, Pavir.2NG249900, Pavir.2NG254100, Pavir.2NG260400, Pavir.2NG273400, Pavir.2NG274000, Pavir.2NG279200, Pavir.2NG282700,
Pavir.2NG296000, Pavir.2NG301300, Pavir.2NG314200, Pavir.2NG355100, Pavir.2NG355400, Pavir.2NG364600, Pavir.2NG377400, Pavir.2NG382100, Pavir.2NG395500, Pavir.2NG398000, Pavir.2NG400500, Pavir.2NG417800, Pavir.2NG421100, Pavir.2NG422400, Pavir.2NG428100, Pavir.2NG429300, Pavir.2NG446100, Pavir.2NG455800, Pavir.2NG459800, Pavir.2NG469900, Pavir.2NG470700, Pavir.2NG471000, Pavir.2NG476400, Pavir.2NG479600, Pavir.2NG498500,
Pavir.2NG499100, Pavir.2NG499500, Pavir.2NG506900, Pavir.2NG511200, Pavir.2NG513000, Pavir.2NG513100, Pavir.2NG516100, Pavir.2NG516800, Pavir.2NG523100, Pavir.2NG534000, Pavir.2NG538200, Pavir.2NG558800, Pavir.2NG559600, Pavir.2NG563400, Pavir.2NG594500, Pavir.2NG600800, Pavir.2NG605100, Pavir.2NG629500, Pavir.2NG633600, Pavir.2NG636300, Pavir.2NG648000, Pavir.3KG006200, Pavir.3KG010000, Pavir.3KG020000, Pavir.3KG030600,
Pavir.3KG031800, Pavir.3KG034400, Pavir.3KG035200, Pavir.3KG037100, Pavir.3KG046400, Pavir.3KG049500, Pavir.3KG051600, Pavir.3KG054500, Pavir.3KG059700, Pavir.3KG059900, Pavir.3KG061300, Pavir.3KG073100, Pavir.3KG074400, Pavir.3KG074500, Pavir.3KG085500, Pavir.3KG086700, Pavir.3KG095200, Pavir.3KG097400, Pavir.3KG105900, Pavir.3KG107200, Pavir.3KG108900, Pavir.3KG109000, Pavir.3KG112700, Pavir.3KG117100, Pavir.3KG129700,
Pavir.3KG131000, Pavir.3KG134400, Pavir.3KG135800, Pavir.3KG138400, Pavir.3KG139000, Pavir.3KG160700, Pavir.3KG162200, Pavir.3KG162700, Pavir.3KG163200, Pavir.3KG165100, Pavir.3KG167900, Pavir.3KG170800, Pavir.3KG172300, Pavir.3KG176100, Pavir.3KG190700, Pavir.3KG192100, Pavir.3KG193400, Pavir.3KG196800, Pavir.3KG212500, Pavir.3KG216200, Pavir.3KG225500, Pavir.3KG226200, Pavir.3KG227900, Pavir.3KG229000, Pavir.3KG230100,
Pavir.3KG231100, Pavir.3KG237400, Pavir.3KG240300, Pavir.3KG256300, Pavir.3KG258000, Pavir.3KG259500, Pavir.3KG260100, Pavir.3KG268600, Pavir.3KG269200, Pavir.3KG278200, Pavir.3KG282800, Pavir.3KG285500, Pavir.3KG288800, Pavir.3KG298700, Pavir.3KG298800, Pavir.3KG300000, Pavir.3KG310900, Pavir.3KG319100, Pavir.3KG320300, Pavir.3KG324200, Pavir.3KG340600, Pavir.3KG344600, Pavir.3KG350000, Pavir.3KG354400, Pavir.3KG363400,
Pavir.3KG365000, Pavir.3KG373300, Pavir.3KG381300, Pavir.3KG390900, Pavir.3KG392100, Pavir.3KG394100, Pavir.3KG396500, Pavir.3KG397300, Pavir.3KG406000, Pavir.3KG426400, Pavir.3KG442300, Pavir.3KG446000, Pavir.3KG457800, Pavir.3KG457900, Pavir.3KG465900, Pavir.3KG481600, Pavir.3KG486600, Pavir.3KG487100, Pavir.3KG487200, Pavir.3KG491700, Pavir.3KG495300, Pavir.3KG497300, Pavir.3KG499100, Pavir.3KG502500, Pavir.3KG503900,
Pavir.3KG514300, Pavir.3KG514400, Pavir.3KG526700, Pavir.3KG533500, Pavir.3KG533600, Pavir.3KG539100, Pavir.3KG542600, Pavir.3KG555700, Pavir.3KG558400, Pavir.3KG558500, Pavir.3KG561500, Pavir.3KG569900, Pavir.3KG572700, Pavir.3KG575600, Pavir.3KG578000, Pavir.3NG007200, Pavir.3NG019500, Pavir.3NG025800, Pavir.3NG031600, Pavir.3NG040600, Pavir.3NG052500, Pavir.3NG066500, Pavir.3NG068500, Pavir.3NG071700, Pavir.3NG077800,
Pavir.3NG089100, Pavir.3NG090100, Pavir.3NG090600, Pavir.3NG098900, Pavir.3NG100100, Pavir.3NG103300, Pavir.3NG106700, Pavir.3NG110000, Pavir.3NG111900, Pavir.3NG117700, Pavir.3NG118600, Pavir.3NG119800, Pavir.3NG128900, Pavir.3NG129200, Pavir.3NG132200, Pavir.3NG136500, Pavir.3NG139100, Pavir.3NG141400, Pavir.3NG147300, Pavir.3NG148100, Pavir.3NG157900, Pavir.3NG173100, Pavir.3NG173200, Pavir.3NG173400, Pavir.3NG185700,
Pavir.3NG188300, Pavir.3NG200200, Pavir.3NG208200, Pavir.3NG218300, Pavir.3NG220100, Pavir.3NG221800, Pavir.3NG225400, Pavir.3NG227000, Pavir.3NG228700, Pavir.3NG231000, Pavir.3NG233800, Pavir.3NG238500, Pavir.3NG239200, Pavir.3NG243600, Pavir.3NG244500, Pavir.3NG244600, Pavir.3NG247100, Pavir.3NG262800, Pavir.3NG263600, Pavir.3NG272200, Pavir.3NG278600, Pavir.3NG281300, Pavir.3NG291700, Pavir.3NG292800, Pavir.3NG306000,
Pavir.3NG306900, Pavir.3NG310600, Pavir.3NG317300, Pavir.4KG006600, Pavir.4KG010100, Pavir.4KG021700, Pavir.4KG026400, Pavir.4KG026500, Pavir.4KG030400, Pavir.4KG040900, Pavir.4KG042500, Pavir.4KG044400, Pavir.4KG046000, Pavir.4KG058600, Pavir.4KG068300, Pavir.4KG069800, Pavir.4KG071700, Pavir.4KG074300, Pavir.4KG076800, Pavir.4KG079100, Pavir.4KG087900, Pavir.4KG088300, Pavir.4KG088700, Pavir.4KG092000, Pavir.4KG098000,
Pavir.4KG105000, Pavir.4KG105900, Pavir.4KG115000, Pavir.4KG117300, Pavir.4KG120000, Pavir.4KG123000, Pavir.4KG125000, Pavir.4KG127800, Pavir.4KG131500, Pavir.4KG134900, Pavir.4KG143500, Pavir.4KG149400, Pavir.4KG160800, Pavir.4KG163200, Pavir.4KG163300, Pavir.4KG168500, Pavir.4KG170400, Pavir.4KG171800, Pavir.4KG179100, Pavir.4KG182900, Pavir.4KG184500, Pavir.4KG188400, Pavir.4KG193500, Pavir.4KG199800, Pavir.4KG202000,
Pavir.4KG208300, Pavir.4KG215500, Pavir.4KG217500, Pavir.4KG226100, Pavir.4KG227000, Pavir.4KG235700, Pavir.4KG245200, Pavir.4KG245400, Pavir.4KG248000, Pavir.4KG258100, Pavir.4KG260500, Pavir.4KG265300, Pavir.4KG274700, Pavir.4KG281300, Pavir.4KG289500, Pavir.4KG292600, Pavir.4KG295800, Pavir.4KG303700, Pavir.4KG304500, Pavir.4KG309800, Pavir.4KG313200, Pavir.4KG323300, Pavir.4KG324800, Pavir.4KG327800, Pavir.4KG334600,
Pavir.4KG335900, Pavir.4KG337100, Pavir.4KG341800, Pavir.4KG342600, Pavir.4KG342700, Pavir.4KG346800, Pavir.4KG349400, Pavir.4KG350400, Pavir.4KG376900, Pavir.4KG386100, Pavir.4KG394000, Pavir.4KG394500, Pavir.4KG405400, Pavir.4NG002100, Pavir.4NG030100, Pavir.4NG036600, Pavir.4NG042800, Pavir.4NG051100, Pavir.4NG052600, Pavir.4NG084900, Pavir.4NG086900, Pavir.4NG088500, Pavir.4NG089500, Pavir.4NG092400, Pavir.4NG097000,
Pavir.4NG099800, Pavir.4NG102400, Pavir.4NG108100, Pavir.4NG110700, Pavir.4NG115400, Pavir.4NG115800, Pavir.4NG125600, Pavir.4NG126400, Pavir.4NG126900, Pavir.4NG131200, Pavir.4NG132200, Pavir.4NG136300, Pavir.4NG137400, Pavir.4NG143200, Pavir.4NG147400, Pavir.4NG148100, Pavir.4NG157700, Pavir.4NG160300, Pavir.4NG160900, Pavir.4NG164300, Pavir.4NG165800, Pavir.4NG168400, Pavir.4NG176200, Pavir.4NG177100, Pavir.4NG184500,
Pavir.4NG189800, Pavir.4NG191400, Pavir.4NG195400, Pavir.4NG197100, Pavir.4NG203300, Pavir.4NG203500, Pavir.4NG206800, Pavir.4NG208600, Pavir.4NG211400, Pavir.4NG215100, Pavir.4NG222200, Pavir.4NG247600, Pavir.4NG247900, Pavir.4NG256200, Pavir.4NG256600, Pavir.4NG258800, Pavir.4NG280400, Pavir.4NG283900, Pavir.4NG284700, Pavir.4NG285100, Pavir.4NG304600, Pavir.4NG310200, Pavir.4NG321700, Pavir.4NG323400, Pavir.4NG324500,
Pavir.4NG327700, Pavir.4NG328600, Pavir.4NG328700, Pavir.4NG329700, Pavir.4NG337600, Pavir.4NG343100, Pavir.4NG345800, Pavir.5KG000600, Pavir.5KG007800, Pavir.5KG009400, Pavir.5KG012200, Pavir.5KG014100, Pavir.5KG023300, Pavir.5KG029300, Pavir.5KG031200, Pavir.5KG033200, Pavir.5KG033500, Pavir.5KG041200, Pavir.5KG056900, Pavir.5KG061500, Pavir.5KG062500, Pavir.5KG073000, Pavir.5KG073600, Pavir.5KG079800, Pavir.5KG086700,
Pavir.5KG087000, Pavir.5KG093200, Pavir.5KG108300, Pavir.5KG110600, Pavir.5KG130500, Pavir.5KG140300, Pavir.5KG142500, Pavir.5KG142600, Pavir.5KG149900, Pavir.5KG163700, Pavir.5KG165700, Pavir.5KG171000, Pavir.5KG176500, Pavir.5KG194700, Pavir.5KG202300, Pavir.5KG209400, Pavir.5KG210900, Pavir.5KG216100, Pavir.5KG219300, Pavir.5KG220700, Pavir.5KG220800, Pavir.5KG225700, Pavir.5KG228500, Pavir.5KG232400, Pavir.5KG232500,
Pavir.5KG235100, Pavir.5KG254900, Pavir.5KG257300, Pavir.5KG258000, Pavir.5KG261000, Pavir.5KG272300, Pavir.5KG280200, Pavir.5KG296300, Pavir.5KG299000, Pavir.5KG318500, Pavir.5KG325100, Pavir.5KG326400, Pavir.5KG330200, Pavir.5KG330900, Pavir.5KG332600, Pavir.5KG339600, Pavir.5KG342400, Pavir.5KG346000, Pavir.5KG346100, Pavir.5KG351800, Pavir.5KG353500, Pavir.5KG354700, Pavir.5KG358400, Pavir.5KG366000, Pavir.5KG369200,
Pavir.5KG386000, Pavir.5KG387700, Pavir.5KG401600, Pavir.5KG415300, Pavir.5KG419800, Pavir.5KG424000, Pavir.5KG440200, Pavir.5KG442000, Pavir.5KG446400, Pavir.5KG455600, Pavir.5KG456300, Pavir.5KG464100, Pavir.5KG466000, Pavir.5KG479400, Pavir.5KG494300, Pavir.5KG507000, Pavir.5KG509100, Pavir.5KG510000, Pavir.5KG517600, Pavir.5KG525700, Pavir.5KG534800, Pavir.5KG542400, Pavir.5KG558700, Pavir.5KG559100, Pavir.5KG567100,
Pavir.5KG569600, Pavir.5KG575100, Pavir.5KG586000, Pavir.5KG587100, Pavir.5KG589900, Pavir.5KG607800, Pavir.5KG612000, Pavir.5KG620600, Pavir.5KG629600, Pavir.5KG630500, Pavir.5KG631100, Pavir.5KG632000, Pavir.5KG636300, Pavir.5KG639800, Pavir.5KG653000, Pavir.5KG663400, Pavir.5KG665500, Pavir.5KG677800, Pavir.5KG684700, Pavir.5KG695800, Pavir.5KG703900, Pavir.5KG704500, Pavir.5KG712000, Pavir.5KG713000, Pavir.5KG717600
